Pathway: Cobalamin transport and metabolism - Rhodococcus triatomae
KEGG pathway rtm04980
Organism: Rhodococcus triatomae (Prokaryotes > Bacteria > Actinomycetota > Rhodococcus)
The steps and any description are KEGG's general ones. This genome's genes are matched to them by orthology.
Class: Organismal Systems > Digestive system

## Interactions and regulation (reference wiring, genes placed by orthology)
Key: -> activation, -| inhibition, => induced expression, =| repressed expression, --- binding, -+- dissociation, ..> indirect effect, -/- lost interaction, ... state change.
G4H71_02470 [MMAB] -> Cob(II)alamin (binding/association)
Cobamide coenzyme -> mutA/scpA
Cobamide coenzyme --- meaB
meaB --- mutA/scpA

## Genes
G4H71_02470: cob(I)yrinic acid a,c-diamide adenosyltransferase [K00798; EC 2.5.1.17]
meaB (G4H71_21300): methylmalonyl Co-A mutase-associated GTPase MeaB [K07588; EC 3.6.5.-]
mutA (G4H71_21290): methylmalonyl-CoA mutase small subunit [K01847; EC 5.4.99.2]
scpA (G4H71_21295): methylmalonyl-CoA mutase [K01847; EC 5.4.99.2]
metH (G4H71_21915): methionine synthase [K00548; EC 2.1.1.13]
